Pathway: Virion - Hepatitis viruses - Camelina sativa (false flax)
KEGG pathway csat03272
Organism: Camelina sativa (false flax) (Eukaryotes > Plants > Eudicots > Mustard family)
Genes are placed on KEGG's reference pathway by orthology. The organism may not use every step.
Class: Genetic Information Processing > Information processing in viruses

Genes
* 104706728: uncharacterized protein LOC104706728 [K01278; EC 3.4.14.5]
* 104736440: uncharacterized protein LOC104736440 [K01278; EC 3.4.14.5]
* 104736441: uncharacterized protein LOC104736441 isoform X1 [K01278; EC 3.4.14.5]
* 104770814: uncharacterized protein LOC104770814 isoform X1 [K01278; EC 3.4.14.5]
* 104705649: protein ELC-like [K12183]
* 104735400: protein ELC-like isoform X1 [K12183]
* 104742061: uncharacterized protein LOC104742061 [K12183]
* 104745459: protein ELC [K12183]
* 104765005: protein ELC-like [K12183]
* 104769612: protein ELC-like [K12183]
* 104776591: protein ELC-like [K12183]
* 104782333: protein ELC-like [K12183]
* 104785567: protein ELC-like [K12183]
* 104792696: protein ELC-like [K12183]
* 104702466: vacuolar protein sorting-associated protein 32 homolog 1-like [K12194]
* 104717282: vacuolar protein sorting-associated protein 32 homolog 2 [K12194]
* 104721953: vacuolar protein sorting-associated protein 32 homolog 2 [K12194]
* 104730421: vacuolar protein sorting-associated protein 32 homolog 2 [K12194]
* 104747913: vacuolar protein sorting-associated protein 32 homolog 1 [K12194]
* 104766856: vacuolar protein sorting-associated protein 32 homolog 1 isoform X1 [K12194]
* 104703580: protein SUPPRESSOR OF K(+) TRANSPORT GROWTH DEFECT 1-like [K12196]
* 104739412: protein SUPPRESSOR OF K(+) TRANSPORT GROWTH DEFECT 1-like [K12196]
* 104752655: protein SUPPRESSOR OF K(+) TRANSPORT GROWTH DEFECT 1 [K12196]
* 104755006: protein SUPPRESSOR OF K(+) TRANSPORT GROWTH DEFECT 1 [K12196]
* 104766446: protein SUPPRESSOR OF K(+) TRANSPORT GROWTH DEFECT 1-like [K12196]
* 104786969: protein SUPPRESSOR OF K(+) TRANSPORT GROWTH DEFECT 1 [K12196]
* 104701989: ESCRT-related protein CHMP1B-like [K12197]
* 104712912: ESCRT-related protein CHMP1B-like [K12197]
* 104740470: ESCRT-related protein CHMP1A [K12197]
* 104751155: ESCRT-related protein CHMP1B [K12197]
* 104756106: ESCRT-related protein CHMP1A [K12197]
* 104775886: ESCRT-related protein CHMP1A-like [K12197]
* 104740197: ALG-2 interacting protein X [K12200]
* 104755821: ALG-2 interacting protein X-like [K12200]
* 104778724: ALG-2 interacting protein X-like [K12200]
* 104699667: charged multivesicular body protein 7-like [K15053]
* 104749109: charged multivesicular body protein 7-like [K15053]
* 104788523: charged multivesicular body protein 7-like isoform X1 [K15053]
